One subsystem of 293424.5 (emmamglass/bacterialvaginosis_interactions), a genome-scale metabolic model of uncultured Gardnerella sp.: 9 reactions and 6 genes.
The model file names no subsystems; reactions are grouped by the subsystem or pathway that their identifiers have in BiGG, VMH, KEGG or MetaCyc, so a group may be only a fragment of its pathway.
The model names genes by KEGG entries, such as gva:HMPREF0424_0218. These are probably homologs, not this organism's own genes.

reaction | equation | compartment | EC | gene rule | PMID
Dahpsyn-Rxn.N | Phosphoenolpyruvate + D-Erythrose4-phosphate + H2O → DAHP + Phosphate | cytosol | 2.5.1.54, 4.1.2.15 | gva:HMPREF0424_0218 | -
3-Dehydroquinate-Synthase-Rxn.D | DAHP → Phosphate + 5-Dehydroquinate | cytosol | 4.2.3.4 | gva:HMPREF0424_0380 | -
3-DEHYDROQUINATE-DEHYDRATASE-RXN | 5-Dehydroquinate ⇌ 3-Dehydroshikimate + H2O | cytosol | 4.2.1.10 | gva:HMPREF0424_0381 | -
Chorismate Synthase | 5-O--1-Carboxyvinyl-3-phosphoshikimate → Chorismate + Phosphate | cytosol | 4.2.3.5 | gva:HMPREF0424_0379 | -
Chorismate Mutase | Chorismate → Prephenate | cytosol | 5.4.99.5 | bcat:BBCT_1511 | -
ATP:shikimate 3-phosphotransferase | Shikimate + ATP ⇌ 3-phosphoshikimate + ADP + H+ | cytosol | 2.7.1.71 | gva:HMPREF0424_0380 | -
ANPRT | Anthranilate + PRPP → N-5-phosphoribosyl-anthranilate + PPi + H+ | cytosol | 2.4.2.18 | daa:AKL17_1428 | -
N-(5-Phospho-beta-D-ribosyl)anthranilate ketol-isomerase | N-5-phosphoribosyl-anthranilate ⇌ 1-(2-carboxyphenylamino)-1-deoxyribulose 5-phosphate | cytosol | 5.3.1.24 | - | -
1-(2-Carboxyphenylamino)-1-Deoxy-D-Ribulose-5-Phosphate Carboxy-Lyase(Cyclizing) | 1-(2-carboxyphenylamino)-1-deoxyribulose 5-phosphate + H+ → Indoleglycerol phosphate + H2O + CO2 | cytosol | 4.1.1.48 | - | -

Genes: gva:HMPREF0424_0218, gva:HMPREF0424_0381, gva:HMPREF0424_0379, gva:HMPREF0424_0380, bcat:BBCT_1511, daa:AKL17_1428

Subsystem: Phenylalanine, tyrosine and tryptophan biosynthesis